Organism: Micromonospora rhizosphaerae. Proteins placed by automatic annotation (unreviewed entries).

Sub-pathway: phenylpyruvate from prephenate
Step 1 of 1: prephenate dehydratase (EC 4.2.1.51). Genes: pheA (GA0070624_0772, A0A1C6REW9)
  prephenate + H(+) = 3-phenylpyruvate + CO2 + H2O [RHEA:21648]

Pathway: L-phenylalanine biosynthesis (amino-acid biosynthesis) in Micromonospora rhizosphaerae.
